Rab12
Organism: Rattus norvegicus (translated from human by orthology)
Evidence: text mining, prediction, high-throughput screens or automatic expansion of pathway diagrams; not curated as such by hand
Identifier: D4A376

Text-mined or predicted regulation:
Lrrk2 acts on Rab12 [REACH, Sparser; PMID 28860483]
Transcription factors without a cited paper, each regulates transcription of Rab12: A0A8I5ZMQ8 [HOCOMOCO, JASPAR, PAZAR, DoRothEA confidence C]; A6K0R2 [ReMap, DoRothEA confidence D]; Atf2 [ARACNe-GTEx, ReMap, DoRothEA confidence C]; Egr1, Ets1, Fos, Foxa1, Hnf4a, Tfap2c [PAZAR, DoRothEA confidence D]; Spi1 [ENCODE-proximal]